Purine nucleoside salvage in Turneriella parva DSM 21527

Class: Purine metabolism. Proteins placed by automatic annotation (unreviewed entries).

Other members. Genes: Turpa_3923 (I4BBA0)
